Organism: Novipirellula aureliae. Proteins placed by automatic annotation (unreviewed entries).

Sub-pathway: glutaryl-CoA from L-lysine
Step 6 of 6: dihydrolipoyllysine-residue succinyltransferase (EC 2.3.1.61). Genes: sucB (Q31b_48870, A0A5C6DNS5)
  N(6)-[(R)-dihydrolipoyl]-L-lysyl-[protein] + succinyl-CoA = N(6)-[(R)-S(8)-succinyldihydrolipoyl]-L-lysyl-[protein] + CoA [RHEA:15213]

Pathway: L-lysine degradation via saccharopine pathway (amino-acid degradation) in Novipirellula aureliae.
